Chorismate biosynthesis in Marnyiella aurantia

Class: Metabolic intermediate biosynthesis. Proteins placed by automatic annotation (unreviewed entries).

Sub-pathway: chorismate from D-erythrose 4-phosphate and phosphoenolpyruvate
Step 3 of 7: 3-dehydroquinate dehydratase (EC 4.2.1.10). Genes: aroQ (H2507_06605, A0A7D7LLQ3)
  3-dehydroquinate = 3-dehydroshikimate + H2O [RHEA:21096]
Step 5 of 7: shikimate kinase (EC 2.7.1.71). Genes: aroK (H2507_04945, A0A7D7QEY7)
  shikimate + ATP = 3-phosphoshikimate + ADP + H(+) [RHEA:13121]
Step 6 of 7: 3-phosphoshikimate 1-carboxyvinyltransferase (EC 2.5.1.19). Genes: H2507_11610 (A0A7D7LRX1)
  3-phosphoshikimate + phosphoenolpyruvate = 5-O-(1-carboxyvinyl)-3-phosphoshikimate + phosphate [RHEA:21256]
Step 7 of 7: chorismate synthase (EC 4.2.3.5). Genes: aroC (H2507_10285, A0A7D7R748)
  5-O-(1-carboxyvinyl)-3-phosphoshikimate = chorismate + phosphate [RHEA:21020]
